Regulation of seed germination and coleoptile growth under submergence and normal gravity environment

Organism: Capsella rubella
Source: Plant Reactome R-CRU-9826782; GO: gravitropism (GO:0009630)

Inferred computationally, by protein orthology, from the curated rice pathway; names of forms and residue numbers follow that pathway's proteins.

Parent pathway: Gravitropism under normal or artificial gravity environments

Steps (the source gives no order; links and order are inferred where one step's product is used by another):

1. Expression of OSH1
Outputs: Homologues of OSH1
Location: nucleoplasm
Where:
  Homologues of OSH1 = any of Carubv10022235m, Carubv10022064m, Carubv10002748m
Leads to: step 2

2. Expression of OSJAZ3
Outputs: Homologues of OSJAZ3
Location: nucleoplasm
Activators (+): Homologues of OSH1 | Homologues of DREB1G
Where:
  Homologues of OSJAZ3 = any of OSJAZ3 (Carubv10020780m), OSJAZ3 (Carubv10012517m), OSJAZ3 (Carubv10014066m)
  Homologues of DREB1G = any of DREB1G (Carubv10027037m), DREB1G (Carubv10005709m), DREB1G (Carubv10006965m), DREB1G (Carubv10006809m), DREB1G (Carubv10022214m), DREB1G (Carubv10027759m)

3. Expression of OSMYB2
Outputs: Homologues of OSMYB2
Location: nucleoplasm
Where:
  Homologues of OSMYB2 = any of Carubv10023831m, Carubv10010865m, Carubv10014195m, Carubv10021411m, Carubv10026871m, Carubv10010143m

Genes (18): Carubv10002748m, Carubv10005709m, Carubv10006809m, Carubv10006965m, Carubv10010143m, Carubv10010865m, Carubv10012517m, Carubv10014066m, Carubv10014195m, Carubv10020780m, Carubv10021411m, Carubv10022064m, Carubv10022214m, Carubv10022235m, Carubv10023831m, Carubv10026871m, Carubv10027037m, Carubv10027759m